Organism: Flavobacterium caeni. Proteins placed by automatic annotation (unreviewed entries).

Sub-pathway: pyridoxine 5'-phosphate from D-erythrose 4-phosphate
Step 3 of 5: phosphoserine transaminase (EC 2.6.1.52). Genes: serC (SAMN02927903_02415, A0A1G5IUX6)
  O-phospho-L-serine + 2-oxoglutarate = 3-phosphooxypyruvate + L-glutamate [RHEA:14329]
  4-(phosphooxy)-L-threonine + 2-oxoglutarate = (R)-3-hydroxy-2-oxo-4-phosphooxybutanoate + L-glutamate [RHEA:16573]
Step 5 of 5: pyridoxine 5'-phosphate synthase (EC 2.6.99.2). Genes: pdxJ (SAMN02927903_02178, A0A1G5I9H1)
  3-amino-2-oxopropyl phosphate + 1-deoxy-D-xylulose 5-phosphate = pyridoxine 5'-phosphate + phosphate + 2 H2O + H(+) [RHEA:15265]

Pathway: pyridoxine 5'-phosphate biosynthesis (cofactor biosynthesis) in Flavobacterium caeni.
